Organism: Triticum turgidum
Source: MapMan bin assignment (PLAZA 5.0)

Genes assigned to this bin (2):
- TRITD4Av1G036710
- TRITD4Bv1G133560

MapMan bin: Carbohydrate metabolism > gluconeogenesis > phosphoenolpyruvate carboxykinase
Identifier: 3.10.1
Parent bin: Carbohydrate metabolism > gluconeogenesis
